2795027.4 (emmamglass/ProbioticsAndWomensHealth): Nicotinate and nicotinamide metabolism
Organism: Capnocytophaga periodontitidis
15 reactions and 16 genes.
The model file names no subsystems; reactions are grouped by the subsystem or pathway that their identifiers have in BiGG, VMH, KEGG or MetaCyc, so a group may be only a fragment of its pathway.
The model names genes by KEGG entries, such as saga:M5M_19155. These are probably homologs, not this organism's own genes.

reaction | equation | compartment | EC | gene rule | PMID
rxn20661_c: Quinolinate Synthase | Glycerone-phosphate + Iminoaspartate → Quinolinate + 2 H2O + Phosphate + H+ | cytosol | 2.5.1.72 | saga:M5M_19155 | -
rxn38696_c: Rxnbwi-19.X | ATP + NAD ⇌ NADP + ADP + H+ | cytosol | 2.7.1.23 | capn:CBG49_02765 | -
rxn16314_c: 6-hydroxy-3-succinoylpyridine hydrolase | 4-(6-Hydroxypyridin-3-yl)-4-oxobutanoate + H2O ⇌ 4-Oxobutanoate + 2,5-Dihydroxypyridine | cytosol | 3.7.1.- | ppuh:B479_02405 | -
rxn38181_c: NAD diphosphatase | H2O + NAD → AMP + 2 H+ + Nicotinamide ribonucleotide | cytosol | 3.6.1.22, 3.6.1.9 | chg:AXF12_07005 | -
rxn30860_c: Nicotinamide ribonucleotide phosphohydrolase | Nicotinamide ribonucleotide + H2O ⇌ N-Ribosylnicotinamide + Phosphate | cytosol | 3.1.3.5 | ori:Q785_02475 or ibu:IB211_02953c or capn:CBG49_07465 or mdv:C5Q96_06450 or capn:CBG49_10355 | -
rxn01671_c: ATP:N-ribosylnicotinamide 5'-phosphotransferase | ATP + N-Ribosylnicotinamide ⇌ ADP + H+ + Nicotinamide ribonucleotide | cytosol | 2.7.1.22 | tje:TJEJU_0808 | -
rxn35311_c: Atp:Nicotinamide-Nucleotide Adenylyltransferase, Nucleus | ATP + Nicotinamide ribonucleotide ⇌ NAD + PPi | cytosol | 2.7.7.1, 2.7.7.18 | tje:TJEJU_0808 or cspu:CGC55_00060 or bba:Bd3846 | -
rxn01646_c: N-Ribosylnicotinamide:orthophosphate ribosyltransferase | Phosphate + N-Ribosylnicotinamide ⇌ Nicotinamide + H+ + Ribose 1-phosphate | cytosol | 2.4.2.1 | cspu:CGC55_14105 | -
rxn38280_c: Nicotinamidase | H2O + Nicotinamide ⇌ NH3 + Niacin | cytosol | 3.5.1.19, 3.5.1.4 | capn:CBG49_09385 | -
rxn01647_c: Nicotinate D-ribonucleoside:orthophosphate ribosyltransferase | Nicotinate D-ribonucleoside + Phosphate ⇌ Niacin + H+ + Ribose 1-phosphate | cytosol | 2.4.2.1 | cspu:CGC55_14105 | -
rxn31946_c: Nicotinate Phosphoribosyltransferase | PPi + Nicotinate ribonucleotide ⇌ PRPP + Niacin | cytosol | 2.4.2.11 | capn:CBG49_13975 | -
rxn02400_c: Nicotinate D-ribonucleotide phosphohydrolase | Nicotinate ribonucleotide + H2O → Nicotinate D-ribonucleoside + Phosphate | cytosol | 3.1.3.5 | ori:Q785_02475 or ibu:IB211_02953c or capn:CBG49_07465 or mdv:C5Q96_06450 or capn:CBG49_10355 | -
rxn35310_c: Atp:Nicotinamide-Nucleotide Adenylyltransferase, Nucleus | ATP + Nicotinate ribonucleotide → Deamido-NAD + PPi | cytosol | 2.7.7.1, 2.7.7.18 | tje:TJEJU_0808 or cspu:CGC55_00060 or bba:Bd3846 | -
rxn02154_c: Deamino-NAD+ nucleotidohydrolase | H2O + Deamido-NAD ⇌ AMP + 2 H+ + Nicotinate ribonucleotide | cytosol | 3.6.1.22, 3.6.1.9 | chg:AXF12_07005 | -
rxn32216_c: Nad(+) Synthetase | ATP + NH3 + Deamido-NAD → NAD + PPi + AMP + 2 H+ | cytosol | 6.3.1.5, 6.3.5.1 | cspu:CGC55_08015 | -